AADAT: predicted functional interactions
Reactome functional interaction network. Organism: Homo sapiens.

- AADAT has a predicted functional interaction (classifier score) with GOT1 (0.92), KYAT3 (0.92).